MapMan bin: Cellular respiration > tricarboxylic acid cycle > succinate dehydrogenase complex
Species: Salvia bowleyana
Database: MapMan bin assignment (PLAZA 5.0)
Identifier: 2.3.6
Parent bin: Cellular respiration > tricarboxylic acid cycle
Child terms with annotated genes: Cellular respiration > tricarboxylic acid cycle > succinate dehydrogenase complex > components (10); Cellular respiration > tricarboxylic acid cycle > succinate dehydrogenase complex > assembly (1)

Cellular respiration > tricarboxylic acid cycle > succinate dehydrogenase complex > components (10):
- SalBow3G0692
- SalBow3G2397
- SalBow5G0054
- SalBow5G5094
- SalBow5G5180
- SalBow6G2115
- SalBow7G1402
- SalBow7G1758
- SalBow7G2468
- SalBow8G1482

Cellular respiration > tricarboxylic acid cycle > succinate dehydrogenase complex > assembly (1):
- SalBow1G4990
